Organism: Oryza sativa Japonica Group

Receptors in cell-cell communication lists:
- CESA3 (Probable cellulose synthase A catalytic subunit 3 [UDP-forming]): listed by PlantPhoneDB; from orthologs
- CESA5 (Probable cellulose synthase A catalytic subunit 5 [UDP-forming]): listed by PlantPhoneDB; from orthologs
- CESA6 (Probable cellulose synthase A catalytic subunit 6 [UDP-forming]): listed by PlantPhoneDB; from orthologs
- Q5Z5B8: listed by PlantPhoneDB; from orthologs
- Q6K963: listed by PlantPhoneDB; from orthologs

Ligand: Os04g0631200